Acarbose and validamycin biosynthesis - Paenibacillus lentus
KEGG pathway plen00525
Organism: Paenibacillus lentus (Prokaryotes > Bacteria > Bacilli > Paenibacillus)
Genes are placed on KEGG's reference pathway by orthology. The organism may not use every step.
Class: Metabolism > Biosynthesis of other secondary metabolites

## Reactions
D-Glucose 1-phosphate => dTDP-glucose. dTTP + D-Glucose 1-phosphate <=> Diphosphate + dTDP-glucose (R02328, EC 2.7.7.24). Catalysed by glucose-1-phosphate thymidylyltransferase: rfbA (EIM92_06950), EIM92_21125.
dTDP-glucose => dTDP-4-oxo-6-deoxy-D-glucose. dTDP-glucose <=> dTDP-4-oxo-6-deoxy-D-glucose + H2O (R06513, EC 4.2.1.46). Catalysed by dTDP-glucose 4,6-dehydratase: rfbB (EIM92_06965).
